A KEGG organism pathway
Organism: Runella rosea (Prokaryotes > Bacteria > Bacteroidota > Runella)
Projected from a reference pathway through KEGG orthologs, so not all of it need apply to this organism.

## Reaction sequence 1 (genes listed for only part of it)
1. L-Aspartate => 4-Phospho-L-aspartate. ATP + L-Aspartate <=> ADP + 4-Phospho-L-aspartate (R00480, EC 2.7.2.4). Catalysed by aspartate kinase: DR864_14360; bifunctional aspartokinase / homoserine dehydrogenase 1: DR864_23440.
2. 4-Phospho-L-aspartate => L-Aspartate 4-semialdehyde. L-Aspartate 4-semialdehyde + Orthophosphate + NADP+ <=> 4-Phospho-L-aspartate + NADPH + H+ (R02291, EC 1.2.1.11). Catalysed by aspartate-semialdehyde dehydrogenase: DR864_11730.
3. L-Aspartate 4-semialdehyde <=> L-Homoserine. L-Homoserine + NAD+ <=> L-Aspartate 4-semialdehyde + NADH + H+ (R01773, EC 1.1.1.3). Catalysed by bifunctional aspartokinase / homoserine dehydrogenase 1: DR864_23440. Alternatively: L-Homoserine + NADP+ <=> L-Aspartate 4-semialdehyde + NADPH + H+ (R01775, EC 1.1.1.3). Catalysed by bifunctional aspartokinase / homoserine dehydrogenase 1: DR864_23440.
4. L-Homoserine <=> O-Succinyl-L-homoserine. Succinyl-CoA + L-Homoserine <=> CoA + O-Succinyl-L-homoserine (R01777, EC 2.3.1.46). Catalysed by homoserine O-acetyltransferase/O-succinyltransferase: metX (DR864_27570).
5. O-Succinyl-L-homoserine => L-Cystathionine. O-Succinyl-L-homoserine + L-Cysteine <=> L-Cystathionine + Succinate (R03260, EC 2.5.1.48). Catalysed by cystathionine gamma-synthase: DR864_04885.
6. From the product of step 3: L-Homoserine => O-Phospho-L-homoserine. ATP + L-Homoserine <=> ADP + O-Phospho-L-homoserine (R01771, EC 2.7.1.39). Catalysed by homoserine kinase: DR864_10440.
7. O-Phospho-L-homoserine => L-Cystathionine. Reaction R13363. No gene is listed for this step.
8. L-Cystathionine => L-Homocysteine. L-Cystathionine + H2O <=> L-Homocysteine + Ammonia + Pyruvate (R01286, EC 4.4.1.13). Catalysed by cysteine-S-conjugate beta-lyase: DR864_04135.
9. L-Homocysteine => L-Methionine. 5-Methyltetrahydrofolate + L-Homocysteine <=> Tetrahydrofolate + L-Methionine (R00946, EC 2.1.1.13). Catalysed by 5-methyltetrahydrofolate--homocysteine methyltransferase: DR864_27475. Alternatively: 5-Methyltetrahydropteroyltri-L-glutamate + L-Homocysteine <=> Tetrahydropteroyltri-L-glutamate + L-Methionine (R04405, EC 2.1.1.14). Catalysed by 5-methyltetrahydropteroyltriglutamate--homocysteine methyltransferase: DR864_04280, DR864_04600.

## Reaction sequence 2 (genes listed for only part of it)
1. L-Methionine => S-Adenosyl-L-methionine. Orthophosphate + Diphosphate + S-Adenosyl-L-methionine <=> ATP + L-Methionine + H2O (R00177, EC 2.5.1.6). Catalysed by S-adenosylmethionine synthetase: DR864_23780.
2. S-Adenosyl-L-methionine => S-Adenosyl-L-homocysteine. S-Adenosyl-L-methionine + DNA cytosine <=> S-Adenosyl-L-homocysteine + 5-Methylcytosine in DNA (R04858, EC 2.1.1.37). Catalysed by DNA (cytosine-5)-methyltransferase 1: DR864_13790.
3. S-Adenosyl-L-homocysteine => L-Homocysteine. S-Adenosyl-L-homocysteine + H2O <=> Adenosine + L-Homocysteine (R00192, EC 3.13.2.1). Catalysed by adenosylhomocysteinase: DR864_04435.
4. L-Serine + L-Homocysteine => L-Cystathionine. Reaction R01290. No gene is listed for this step.

## Further reactions
  5'-Methylthioadenosine => 5-Methylthio-D-ribose. 5'-Methylthioadenosine + H2O <=> Adenine + 5-Methylthio-D-ribose (R01401, EC 3.2.2.9). Catalysed by adenosylhomocysteine nucleosidase: DR864_17440.
  5-Methylthio-D-ribose => S-Methyl-5-thio-D-ribose 1-phosphate. ATP + 5-Methylthio-D-ribose <=> ADP + S-Methyl-5-thio-D-ribose 1-phosphate (R04143, EC 2.7.1.100). Catalysed by 5-methylthioribose kinase: DR864_06000.
  5'-Methylthioadenosine => S-Methyl-5-thio-D-ribose 1-phosphate. 5'-Methylthioadenosine + Orthophosphate <=> Adenine + S-Methyl-5-thio-D-ribose 1-phosphate (R01402, EC 2.4.2.28). Catalysed by purine-nucleoside/S-methyl-5'-thioadenosine phosphorylase / adenosine deaminase: pgeF (DR864_27820).
  S-Adenosyl-L-homocysteine => S-Ribosyl-L-homocysteine. S-Adenosyl-L-homocysteine + H2O <=> S-Ribosyl-L-homocysteine + Adenine (R00194, EC 3.2.2.9). Catalysed by adenosylhomocysteine nucleosidase: DR864_17440.
  L-Serine <=> O-Acetyl-L-serine. L-Serine + Acetyl-CoA <=> O-Acetyl-L-serine + CoA (R00586, EC 2.3.1.30). Catalysed by serine O-acetyltransferase: DR864_03970.
  Methanethiol => L-Methionine. O-Acetyl-L-homoserine + Methanethiol <=> L-Methionine + Acetate (R00651, EC 2.5.1.49). Catalysed by O-acetylhomoserine (thiol)-lyase: DR864_26930.
  L-Homoserine => O-Acetyl-L-homoserine. Acetyl-CoA + L-Homoserine <=> CoA + O-Acetyl-L-homoserine (R01776, EC 2.3.1.31). Catalysed by homoserine O-acetyltransferase/O-succinyltransferase: metX.
  O-Acetyl-L-homoserine => L-Homocysteine. O-Acetyl-L-homoserine + Hydrogen sulfide <=> L-Homocysteine + Acetate (R01287, EC 2.5.1.49). Catalysed by O-acetylhomoserine (thiol)-lyase: DR864_26930.
  O-Acetyl-L-homoserine => L-Homocysteine. O-Acetyl-L-homoserine + Thiosulfate + Thioredoxin + H+ <=> L-Homocysteine + Sulfite + Thioredoxin disulfide + Acetate (R02026). Catalysed by cystathionine gamma-synthase: DR864_04885; O-acetylhomoserine (thiol)-lyase: DR864_26930.
  O-Acetyl-L-homoserine => L-Cystathionine. O-Acetyl-L-homoserine + L-Cysteine <=> L-Cystathionine + Acetate (R03217, EC 2.5.1.48). Catalysed by cystathionine gamma-synthase: DR864_04885.
  O-Succinyl-L-homoserine => 2-Oxobutanoate. O-Succinyl-L-homoserine + H2O <=> 2-Oxobutanoate + Succinate + Ammonia (R00999, EC 2.5.1.48). Catalysed by cystathionine gamma-synthase: DR864_04885.
  2-Oxobutanoate <=> (S)-2-Aminobutanoate. (S)-2-Aminobutanoate + 2-Oxoglutarate <=> 2-Oxobutanoate + L-Glutamate (R10991, EC 2.6.1.42). Catalysed by branched-chain amino acid aminotransferase: DR864_09975, DR864_19385.
  O-Succinyl-L-homoserine => L-Homocysteine. O-Succinyl-L-homoserine + Hydrogen sulfide <=> L-Homocysteine + Succinate (R01288, EC 2.5.1.48, 2.5.1.-). Catalysed by cystathionine gamma-synthase: DR864_04885; O-succinylhomoserine sulfhydrylase: DR864_19430.
  L-Cysteine <=> Pyruvate. L-Cysteine + H2O <=> Hydrogen sulfide + Pyruvate + Ammonia (R00782, EC 4.4.1.13). Catalysed by cysteine-S-conjugate beta-lyase: DR864_04135.
  3-Sulfino-L-alanine => 3-Sulfinylpyruvate. 3-Sulfino-L-alanine + 2-Oxoglutarate <=> 3-Sulfinylpyruvate + L-Glutamate (R02619, EC 2.6.1.1). Catalysed by aspartate aminotransferase: DR864_00670.
  Mercaptopyruvate => Pyruvate. Mercaptopyruvate + Thioredoxin <=> Hydrogen sulfide + Pyruvate + Thioredoxin disulfide (R03105, EC 2.8.1.2). Catalysed by thiosulfate/3-mercaptopyruvate sulfurtransferase: DR864_00550.
  L-Cysteine <=> Mercaptopyruvate. L-Cysteine + 2-Oxoglutarate <=> Mercaptopyruvate + Glutamate (R00896, EC 2.6.1.1). Catalysed by aspartate aminotransferase: DR864_00670.
  L-Cysteate <=> 3-Sulfopyruvate. L-Cysteate + 2-Oxoglutarate <=> 3-Sulfopyruvate + L-Glutamate (R02433, EC 2.6.1.1). Catalysed by aspartate aminotransferase: DR864_00670.
  L-Cystine => Thiocysteine. L-Cystine + H2O <=> Pyruvate + Ammonia + Thiocysteine (R02408, EC 4.4.1.13). Catalysed by cysteine-S-conjugate beta-lyase: DR864_04135.
  L-Serine => Dehydroalanine. L-Serine <=> Dehydroalanine + H2O (R00590, EC 4.3.1.17). Catalysed by L-serine dehydratase: DR864_22600.
  O-Phospho-L-serine <=> 3-Phosphonooxypyruvate. O-Phospho-L-serine + 2-Oxoglutarate <=> 3-Phosphonooxypyruvate + L-Glutamate (R04173, EC 2.6.1.52). Catalysed by phosphoserine aminotransferase: DR864_19365, DR864_25565.
  3-Phosphonooxypyruvate <=> 3-Phospho-D-glycerate. 3-Phospho-D-glycerate + NAD+ <=> 3-Phosphonooxypyruvate + NADH + H+ (R01513, EC 1.1.1.95). Catalysed by D-3-phosphoglycerate dehydrogenase / 2-oxoglutarate reductase: DR864_06345, DR864_25075.
  O-Acetyl-L-serine => S-Sulfo-L-cysteine. O-Acetyl-L-serine + Thiosulfate <=> S-Sulfo-L-cysteine + Acetate (R03132, EC 2.5.1.144). Catalysed by S-sulfo-L-cysteine synthase (O-acetyl-L-serine-dependent): cysM (DR864_13220).
  L-Methionine S-oxide => L-Methionine. L-Methionine + Thioredoxin disulfide + H2O <=> L-Methionine S-oxide + Thioredoxin (R02025, EC 1.8.4.14). Catalysed by L-methionine (R)-S-oxide reductase: DR864_14540.
  (2R)-3-Sulfolactate <=> 3-Sulfopyruvate. (2R)-3-Sulfolactate + NAD+ <=> 3-Sulfopyruvate + NADH + H+ (R07136, EC 1.1.1.37). Catalysed by malate dehydrogenase: mdh (DR864_16965).

Name of this pathway: Cysteine and methionine metabolism - Runella rosea
KEGG pathway run00270
Class: Metabolism > Amino acid metabolism

## Modules complete in this genome
  Methionine biosynthesis, aspartate => homoserine => methionine (M00017)
